Cell division > plastid division > spatial regulation > assembly regulator (PARC6)
Spirodela polyrhiza, MapMan bin assignment (MapMan store resource 545)

Identifier: 13.5.2.5
Parent bin: Cell division > plastid division > spatial regulation

Genes assigned to this bin (1):
- spipo1g0044900
